A KEGG organism pathway
Organism: Oenococcus alcoholitolerans (Prokaryotes > Bacteria > Bacilli > Oenococcus)
The steps and any description are KEGG's general ones. This genome's genes are matched to them by orthology.
Only part of this genome's gene assignments is listed here.

## Interactions and regulation (reference wiring, genes placed by orthology)
- Key: -> activation, -| inhibition, => induced expression, =| repressed expression, --- binding, -+- dissociation, ..> indirect effect, -/- lost interaction, ... state change.
- dltC --- D-Alanine

## Genes
- dltA (ACKP2L_01380): D-alanine--poly(phosphoribitol) ligase subunit 1 [K03367; EC 6.1.1.13]
- dltC (ACKP2L_01390): D-alanine--poly(phosphoribitol) ligase subunit 2 [K14188; EC 6.1.1.13]

Name of this pathway: Cationic antimicrobial peptide (CAMP) resistance - Oenococcus alcoholitolerans
KEGG pathway oao01503
Class: Human Diseases > Drug resistance: antimicrobial
